Organism: Chaetomium globosum CBS 148.51. Proteins placed by automatic annotation (unreviewed entries).

Sub-pathway: sirohydrochlorin from precorrin-2
Step 1 of 1: precorrin-2 dehydrogenase (EC 1.3.1.76). Genes: CHGG_05231 (Q2GZ15)
  precorrin-2 + NAD(+) = sirohydrochlorin + NADH + 2 H(+) [RHEA:15613]

Pathway: siroheme biosynthesis (porphyrin-containing compound metabolism) in Chaetomium globosum CBS 148.51.
